Protein biosynthesis > ribosome biogenesis > large ribosomal subunit (LSU) > LSU proteome > component RPL13
Marchantia polymorpha, MapMan bin assignment (PLAZA 5.0)

Identifier: 17.1.2.1.13
Parent bin: Protein biosynthesis > ribosome biogenesis > large ribosomal subunit (LSU) > LSU proteome

Genes assigned to this bin (2):
- Mapoly0005s0116
- Mapoly0055s0071
